Organism: Canis lupus familiaris. Proteins placed by automatic annotation (unreviewed entries).

Member: cholesterol 7alpha-monooxygenase (EC 1.14.14.23). Genes: CYP7A1 (A0A8I3PVJ4)
  cholesterol + reduced [NADPH--hemoprotein reductase] + O2 = 7alpha-hydroxycholesterol + oxidized [NADPH--hemoprotein reductase] + H2O + H(+) [RHEA:21812]
Other members. Genes: CYP7A1 (A0A8I3PV16)

Pathway: bile acid biosynthesis (lipid metabolism) in Canis lupus familiaris.
